# Phosphonate and phosphinate metabolism - Thermoleptolyngbya sichuanensis
KEGG pathway theu00440
Organism: Thermoleptolyngbya sichuanensis (Prokaryotes > Bacteria > Cyanobacteriota > Thermoleptolyngbya)
Genes are placed on KEGG's reference pathway by orthology. The organism may not use every step.
Class: Metabolism > Metabolism of other amino acids

[Reactions]
N-Monomethyl-2-aminoethylphosphonate => Phosphonoacetaldehyde. N-Monomethyl-2-aminoethylphosphonate + Oxygen + H2O <=> Phosphonoacetaldehyde + Methylamine + Hydrogen peroxide (R13384, EC 1.5.3.27). Catalysed by 2-(methylaminoethyl)phosphonate oxidase: HPC62_05015.
2-Aminoethylphosphonate => Phosphonoacetaldehyde. 2-Aminoethylphosphonate + Oxygen + H2O <=> Phosphonoacetaldehyde + Ammonia + Hydrogen peroxide (R13389, EC 1.5.3.27). Catalysed by 2-(methylaminoethyl)phosphonate oxidase: HPC62_05015.
